EMBL GEMs Zobellia galactanivorans DsiJT: Starch and sucrose metabolism
Organism: Zobellia galactanivorans DsiJT
4 reactions and 5 genes.
The model file names no subsystems; reactions are grouped by the subsystem or pathway that their identifiers have in BiGG, VMH, KEGG or MetaCyc, so a group may be only a fragment of its pathway.

reaction | equation | compartment | EC | gene rule | PMID
Beta-glucosidase | H2O + Cellobiose => 2 D-Glucose | cytosol | 3.2.1.74 | WP_013991733.1 | -
Alpha glucosidase | H2O + Maltose => 2 D-Glucose | cytosol | 3.2.1.20 | WP_013991913.1 or WP_013992613.1 | -
Maltose phosphorylase | Maltose + Phosphate => D-Glucose + Beta D Glucose 1 phosphate | cytosol | 2.4.1.8 | WP_013992614.1 | -
Alpha,alpha-trehalase | H2O + Trehalose => 2 D-Glucose | extracellular space | 3.2.1.28 | WP_013991625.1 | -